Urate degradation in Morchella conica CCBAS932

Class: Purine metabolism. Proteins placed by automatic annotation (unreviewed entries).

Sub-pathway: (S)-allantoin from urate
Step 1 of 3: factor independent urate hydroxylase (EC 1.7.3.3). Genes: P167DRAFT_602089 (A0A3N4L625)
  urate + O2 + H2O = 5-hydroxyisourate + H2O2 [RHEA:21368]
